Organism: Oropetium thomaeum
Source: MapMan bin assignment (PLAZA 5.0)

Genes assigned to this bin (2):
- Ot_Chr1_g02839
- Ot_Chr1_gn31576

MapMan bin: Clade-specific metabolism > Brassicaceae > glucosinolate degradation > nitrilase
Identifier: 30.1.2.5
Parent bin: Clade-specific metabolism > Brassicaceae > glucosinolate degradation
